Thymidylate biosynthesis in Geobacillus kaustophilus HTA426

Genome GCF_000009785.1 (Bacilli); 3 of 7 orthologous groups present.

- Dut2, Dimeric dUTPase (COG4508; EC 3.6.1.23): GK_RS03115 (WP_011230019.1, 160 aa), GK_RS13915 (WP_011232188.1, 161 aa)
- ThyA, Thymidylate synthase (COG0207; EC 2.1.1.45): GK_RS09305 (WP_011231268.1, 264 aa)
- Tmk, Thymidylate kinase (COG0125; EC 2.7.4.9): GK_RS00405 (WP_041467722.1, 210 aa)
Not found in this genome: NrdD (COG1328), Dcd (COG0717), Dut (COG0756), ThyX (COG1351)
